S-adenosylmethioninamine biosynthesis in Rhododendron simsii

Class: Amine and polyamine biosynthesis. Proteins placed by automatic annotation (unreviewed entries).

Sub-pathway: S-adenosylmethioninamine from S-adenosyl-L-methionine
Step 1 of 1: adenosylmethionine decarboxylase (EC 4.1.1.50). Genes: RHSIM_Rhsim12G0066600 (A0A834G5I9), RHSIM_Rhsim10G0062600 (A0A834GAJ3), RHSIM_Rhsim08G0081000 (A0A834GTE5), RHSIM_Rhsim04G0212300 (A0A834HBF7), RHSIM_Rhsim01G0021100 (A0A834M205)
  S-adenosyl-L-methionine + H(+) = S-adenosyl 3-(methylsulfanyl)propylamine + CO2 [RHEA:15981]

Not placed at a step:
Other members. Genes: RHSIM_RhsimUnG0185200 (A0A834L3Q1)
